RT1-CE16
Organism: Rattus norvegicus

Ligands in cell-cell communication lists:
- Cd8a (T-cell surface glycoprotein CD8 alpha chain): listed by ConnectomeDB2025; inferred from the human pair; PMID 8320133